Pathway: Phenylalanine, tyrosine and tryptophan biosynthesis - Algicella marina
KEGG pathway amaq00400
Organism: Algicella marina (Prokaryotes > Bacteria > Alphaproteobacteria > Algicella)
Derived from the reference map by orthology, which does not show that the pathway is active here.
Class: Metabolism > Amino acid metabolism

Shikimate pathway, phosphoenolpyruvate + erythrose-4P => chorismate (module M00022, complete in this genome):
1. Phosphoenolpyruvate + D-Erythrose 4-phosphate => 2-Dehydro-3-deoxy-D-arabino-heptonate 7-phosphate. Phosphoenolpyruvate + D-Erythrose 4-phosphate + H2O <=> 2-Dehydro-3-deoxy-D-arabino-heptonate 7-phosphate + Orthophosphate (R01826, EC 2.5.1.54). Catalysed by 3-deoxy-7-phosphoheptulonate synthase: GO499_09045.
2. 2-Dehydro-3-deoxy-D-arabino-heptonate 7-phosphate => 3-Dehydroquinate. 2-Dehydro-3-deoxy-D-arabino-heptonate 7-phosphate <=> 3-Dehydroquinate + Orthophosphate (R03083, EC 4.2.3.4). Catalysed by 3-dehydroquinate synthase: GO499_08250.
3. 3-Dehydroquinate <=> 3-Dehydroshikimate. 3-Dehydroquinate <=> 3-Dehydroshikimate + H2O (R03084, EC 4.2.1.10). Catalysed by 3-dehydroquinate dehydratase II: aroQ (GO499_01635).
4. 3-Dehydroshikimate <=> Shikimate. Shikimate + NADP+ <=> 3-Dehydroshikimate + NADPH + H+ (R02413, EC 1.1.1.25). Catalysed by shikimate dehydrogenase: GO499_16150.
5. Shikimate => Shikimate 3-phosphate. ATP + Shikimate <=> ADP + Shikimate 3-phosphate (R02412, EC 2.7.1.71). Catalysed by shikimate kinase: GO499_08255.
6. Shikimate 3-phosphate <=> 5-O-(1-Carboxyvinyl)-3-phosphoshikimate. Phosphoenolpyruvate + Shikimate 3-phosphate <=> Orthophosphate + 5-O-(1-Carboxyvinyl)-3-phosphoshikimate (R03460, EC 2.5.1.19). Catalysed by 3-phosphoshikimate 1-carboxyvinyltransferase: aroA (GO499_00165).
7. 5-O-(1-Carboxyvinyl)-3-phosphoshikimate => Chorismate. 5-O-(1-Carboxyvinyl)-3-phosphoshikimate <=> Chorismate + Orthophosphate (R01714, EC 4.2.3.5). Catalysed by chorismate synthase: aroC (GO499_12480).

Tryptophan biosynthesis, chorismate => tryptophan (module M00023, complete in this genome):
1. Chorismate => Anthranilate. Chorismate + Ammonia <=> Anthranilate + Pyruvate + H2O (R00985, EC 4.1.3.27). Catalysed by anthranilate synthase component I: GO499_05760; anthranilate synthase component II: GO499_05750. Alternatively: Chorismate + L-Glutamine <=> Anthranilate + Pyruvate + L-Glutamate (R00986, EC 4.1.3.27). Catalysed by anthranilate synthase component I: GO499_05760; anthranilate synthase component II: GO499_05750.
2. Anthranilate <=> N-(5-Phospho-D-ribosyl)anthranilate. N-(5-Phospho-D-ribosyl)anthranilate + Diphosphate <=> Anthranilate + 5-Phospho-alpha-D-ribose 1-diphosphate (R01073, EC 2.4.2.18). Catalysed by anthranilate phosphoribosyltransferase: trpD (GO499_05745).
3. N-(5-Phospho-D-ribosyl)anthranilate <=> 1-(2-Carboxyphenylamino)-1-deoxy-D-ribulose 5-phosphate (R03509, EC 5.3.1.24). Catalysed by phosphoribosylanthranilate isomerase: GO499_13830.
4. 1-(2-Carboxyphenylamino)-1-deoxy-D-ribulose 5-phosphate <=> Indoleglycerol phosphate. 1-(2-Carboxyphenylamino)-1-deoxy-D-ribulose 5-phosphate <=> Indoleglycerol phosphate + CO2 + H2O (R03508, EC 4.1.1.48). Catalysed by indole-3-glycerol phosphate synthase: trpC (GO499_05740).
5. Indoleglycerol phosphate <=> L-Tryptophan. L-Serine + Indoleglycerol phosphate <=> L-Tryptophan + D-Glyceraldehyde 3-phosphate + H2O (R02722, EC 4.2.1.20). Catalysed by tryptophan synthase alpha chain: GO499_13895; tryptophan synthase beta chain: trpB (GO499_13835).

Phenylalanine biosynthesis, chorismate => phenylpyruvate => phenylalanine (module M00024, complete in this genome):
1. Chorismate <=> Prephenate (R01715, EC 5.4.99.5). Catalysed by chorismate mutase: GO499_11475.
2. Prephenate => Phenylpyruvate. Prephenate <=> Phenylpyruvate + H2O + CO2 (R01373, EC 4.2.1.51). Catalysed by prephenate dehydratase: GO499_01360.
3. Phenylpyruvate <=> L-Phenylalanine. L-Phenylalanine + 2-Oxoglutarate <=> Phenylpyruvate + L-Glutamate (R00694, EC 2.6.1.1, 2.6.1.57, 2.6.1.9). Catalysed by aspartate aminotransferase: GO499_17050; histidinol-phosphate aminotransferase: GO499_10700, GO499_14115; aromatic-amino-acid transaminase: GO499_16780.

Tyrosine biosynthesis, chorismate => arogenate => tyrosine (module M00040, complete in this genome):
1. Chorismate <=> Prephenate. Reaction R01715 (GO499_11475), as in step 1 of module M00024.
2. Prephenate => L-Arogenate. Oxaloacetate + L-Arogenate <=> L-Aspartate + Prephenate (R01731, EC 2.6.1.57). Catalysed by aromatic-amino-acid transaminase: GO499_16780.
3. L-Arogenate => L-Tyrosine. L-Arogenate + NAD+ <=> L-Tyrosine + CO2 + NADH + H+ (R00732, EC 1.3.1.43). Catalysed by cyclohexadieny/prephenate dehydrogenase: GO499_14120.

Tyrosine biosynthesis, chorismate => HPP => tyrosine (module M00025, partly present):
1. Chorismate <=> Prephenate. Reaction R01715 (GO499_11475), as in step 1 of module M00024.
2. Prephenate <=> 3-(4-Hydroxyphenyl)pyruvate. Prephenate + NAD+ <=> 3-(4-Hydroxyphenyl)pyruvate + CO2 + NADH + H+ (R01728, EC 1.3.1.12). Catalysed by cyclohexadieny/prephenate dehydrogenase: GO499_14120.
3. 3-(4-Hydroxyphenyl)pyruvate <=> L-Tyrosine. L-Tyrosine + 2-Oxoglutarate <=> 3-(4-Hydroxyphenyl)pyruvate + L-Glutamate (R00734, EC 2.6.1.1, 2.6.1.57, 2.6.1.9). Catalysed by aspartate aminotransferase: GO499_17050; histidinol-phosphate aminotransferase: GO499_10700, GO499_14115; aromatic-amino-acid transaminase: GO499_16780.

Further reactions:
  L-Arogenate => L-Phenylalanine. L-Arogenate <=> L-Phenylalanine + H2O + CO2 (R00691, EC 4.2.1.51). Catalysed by prephenate dehydratase: GO499_01360.
  3-Dehydroshikimate => 3,4-Dihydroxybenzoate. 3-Dehydroshikimate <=> 3,4-Dihydroxybenzoate + H2O (R01627, EC 4.2.1.118). Catalysed by 3-dehydroshikimate dehydratase: GO499_14575.
  Indoleglycerol phosphate <=> Indole. Indoleglycerol phosphate <=> Indole + D-Glyceraldehyde 3-phosphate (R02340, EC 4.2.1.20). Catalysed by tryptophan synthase alpha chain: GO499_13895; tryptophan synthase beta chain: trpB.
  Indole => L-Tryptophan. L-Serine + Indole <=> L-Tryptophan + H2O (R00674, EC 4.2.1.20). Catalysed by tryptophan synthase alpha chain: GO499_13895; tryptophan synthase beta chain: trpB.

Modules complete in this genome:
  Shikimate pathway, phosphoenolpyruvate + erythrose-4P => chorismate (M00022)
  Tryptophan biosynthesis, chorismate => tryptophan (M00023)
  Phenylalanine biosynthesis, chorismate => phenylpyruvate => phenylalanine (M00024)
  Tyrosine biosynthesis, chorismate => arogenate => tyrosine (M00040)
